# Cell cycle organisation > mitosis and meiosis > metaphase to anaphase transition > Anaphase-Promoting Complex/Cyclosome (APC/C)-dependent ubiquitination > activator protein (FZR)

Organism: Cucumis sativus L.
Source: MapMan bin assignment (PLAZA 5.0)

Genes assigned to this bin (2):
- CsaV3_5G003380
- CsaV3_5G026770

Identifier: 13.3.3.1.3
Parent bin: Cell cycle organisation > mitosis and meiosis > metaphase to anaphase transition > Anaphase-Promoting Complex/Cyclosome (APC/C)-dependent ubiquitination
